Organism: Marinomonas polaris DSM 16579. Proteins placed by automatic annotation (unreviewed entries).

Sub-pathway: CO(2) and NH(3) from urea (urease route)
Step 1 of 1: urease (EC 3.5.1.5). Genes: ureA (SAMN02745753_02704, A0A1M5EVT8), ureC (SAMN02745753_02706, A0A1M5EW25), ureB (SAMN02745753_02705, A0A1M5EWF6)
  urea + 2 H2O + H(+) = hydrogencarbonate + 2 NH4(+) [RHEA:20557]

Pathway: urea degradation (nitrogen metabolism) in Marinomonas polaris DSM 16579.
